Drug metabolism in Clostridium stercorarium subsp stercorarium DSM 8532 (part 2 of 2)
Subsystem of AGORA2 Clostridium stercorarium subsp stercorarium DSM 8532, a genome-scale metabolic model of Clostridium stercorarium subsp stercorarium DSM 8532, version 2.01. It holds 342 reactions and 4 genes.

reaction | equation | compartment | EC | gene rule | PMID
M3 Glucuronide beta-glucuronidase  extracellular | M3 Glucuronide + H2O → D-glucuronate + Gemfibrozil M3 (Benzoic Acid Metabolite) + H+ | extracellular space | - | 1121335.3.154_55.peg | -
M2 Glucuronide beta-glucuronidase | M2 Glucuronide + H2O → D-glucuronate + Gemfibrozil M2 (Benzyl Alcohol Metabolite) + H+ | cytosol | - | 1121335.3.1370_56.peg | -
M2 Glucuronide beta-glucuronidase  extracellular | M2 Glucuronide + H2O → D-glucuronate + Gemfibrozil M2 (Benzyl Alcohol Metabolite) + H+ | extracellular space | - | 1121335.3.154_55.peg | -
M1 Glucuronide beta-glucuronidase | M1 Glucuronide + H2O → D-glucuronate + Gemfibrozil M1 (4-Ring Hydroxylated Metabolite) + H+ | cytosol | - | 1121335.3.1370_56.peg | -
M1 Glucuronide beta-glucuronidase  extracellular | M1 Glucuronide + H2O → D-glucuronate + Gemfibrozil M1 (4-Ring Hydroxylated Metabolite) + H+ | extracellular space | - | 1121335.3.154_55.peg | -
glucuronide-thiomethyl-acetaminophen conjugate beta-glucuronidase | glucuronide-thiomethyl-acetaminophen conjugate + H2O → D-glucuronate + thiomethyl-conjugate-acetaminophen | cytosol | - | 1121335.3.1370_56.peg | -
glucuronide-thiomethyl-acetaminophen conjugate beta-glucuronidase  extracellular | glucuronide-thiomethyl-acetaminophen conjugate + H2O → D-glucuronate + thiomethyl-conjugate-acetaminophen | extracellular space | - | 1121335.3.154_55.peg | -
Hesperetin 3 7-Diglucuronide beta-glucuronidase | H2O + Hesperetin 3,7-Diglucuronide → D-glucuronate + Hesperetin 7-O-Glucuronide (Aglycone Of Hesperidin) | cytosol | - | 1121335.3.1370_56.peg | -
Hesperetin 7-O-Glucuronide (Aglycone Of Hesperidin) beta-glucuronidase | H2O + Hesperetin 7-O-Glucuronide (Aglycone Of Hesperidin) → D-glucuronate + Hesperetin | cytosol | - | 1121335.3.1370_56.peg | -
Hesperetin 3 7-Diglucuronide beta-glucuronidase | H2O + Hesperetin 3,7-Diglucuronide → D-glucuronate + Hesperetin 3-O-Glucuronide (Aglycone Of Hesperidin) | cytosol | - | 1121335.3.1370_56.peg | -
Hesperetin 3-O-Glucuronide (Aglycone Of Hesperidin) beta-glucuronidase | H2O + Hesperetin 3-O-Glucuronide (Aglycone Of Hesperidin) → D-glucuronate + Hesperetin | cytosol | - | 1121335.3.1370_56.peg | -
Hesperetin 3 7-Diglucuronide beta-glucuronidase  extracellular | H2O + Hesperetin 3,7-Diglucuronide → D-glucuronate + Hesperetin 7-O-Glucuronide (Aglycone Of Hesperidin) | extracellular space | - | 1121335.3.154_55.peg | -
Hesperetin 7-O-Glucuronide (Aglycone Of Hesperidin) beta-glucuronidase  extracellular | H2O + Hesperetin 7-O-Glucuronide (Aglycone Of Hesperidin) → D-glucuronate + Hesperetin | extracellular space | - | 1121335.3.154_55.peg | -
Hesperetin 3 7-Diglucuronide beta-glucuronidase  extracellular | H2O + Hesperetin 3,7-Diglucuronide → D-glucuronate + Hesperetin 3-O-Glucuronide (Aglycone Of Hesperidin) | extracellular space | - | 1121335.3.154_55.peg | -
Hesperetin 3-O-Glucuronide (Aglycone Of Hesperidin) beta-glucuronidase  extracellular | H2O + Hesperetin 3-O-Glucuronide (Aglycone Of Hesperidin) → D-glucuronate + Hesperetin | extracellular space | - | 1121335.3.154_55.peg | -
Hesperetin 3-O-Glucuronide 7-Sulfate beta-glucuronidase | H2O + Hesperetin 3-O-Glucuronide 7-Sulfate → D-glucuronate + H+ + Hesperetin 7-O-Sulfate | cytosol | - | 1121335.3.1370_56.peg | -
Hesperetin 3-O-Glucuronide 7-Sulfate beta-glucuronidase  extracellular | H2O + Hesperetin 3-O-Glucuronide 7-Sulfate → D-glucuronate + H+ + Hesperetin 7-O-Sulfate | extracellular space | - | 1121335.3.154_55.peg | -
Hesperetin 7-O-Glucuronide 3-Sulfate beta-glucuronidase | H2O + Hesperetin 7-O-Glucuronide 3-Sulfate → D-glucuronate + H+ + Hesperetin 3-O-Sulfate | cytosol | - | 1121335.3.1370_56.peg | -
Hesperetin 7-O-Glucuronide 3-Sulfate beta-glucuronidase  extracellular | H2O + Hesperetin 7-O-Glucuronide 3-Sulfate → D-glucuronate + H+ + Hesperetin 3-O-Sulfate | extracellular space | - | 1121335.3.154_55.peg | -
ibuprofen acyl glucuronide beta-glucuronidase | H2O + ibuprofen acyl glucuronide → D-glucuronate + H+ + ibuprofen-S | cytosol | - | 1121335.3.1370_56.peg | -
ibuprofen acyl glucuronide beta-glucuronidase  extracellular | H2O + ibuprofen acyl glucuronide → D-glucuronate + H+ + ibuprofen-S | extracellular space | - | 1121335.3.154_55.peg | -
Indomethacin Glucuronide beta-glucuronidase | H2O + Indomethacin Glucuronide → D-glucuronate + H+ + Indomethacin | cytosol | - | 1121335.3.1370_56.peg | -
Indomethacin Glucuronide beta-glucuronidase  extracellular | H2O + Indomethacin Glucuronide → D-glucuronate + H+ + Indomethacin | extracellular space | - | 1121335.3.154_55.peg | -
Indanyl Glucuronide M1 beta-glucuronidase | H2O + Indanyl Glucuronide M1 → D-glucuronate + H+ + Indinavir | cytosol | - | 1121335.3.1370_56.peg | -
Indanyl Glucuronide M1 beta-glucuronidase  extracellular | H2O + Indanyl Glucuronide M1 → D-glucuronate + H+ + Indinavir | extracellular space | - | 1121335.3.154_55.peg | -
Isosorbide 5-Mononitrate 2-Beta-D-Glucuronide beta-glucuronidase | H2O + Isosorbide 5-Mononitrate 2-Beta-D-Glucuronide → D-glucuronate + Isosorbide 5-Mononitrate | cytosol | - | 1121335.3.1370_56.peg | -
Isosorbide 5-Mononitrate 2-Beta-D-Glucuronide beta-glucuronidase  extracellular | H2O + Isosorbide 5-Mononitrate 2-Beta-D-Glucuronide → D-glucuronate + Isosorbide 5-Mononitrate | extracellular space | - | 1121335.3.154_55.peg | -
Ketoprofen Glucuronide beta-glucuronidase | H2O + Ketoprofen Glucuronide → D-glucuronate + H+ + Ketoprofen (2-(3-Benzoylphenyl)Propionic Acid) | cytosol | - | 1121335.3.1370_56.peg | -
Ketoprofen Glucuronide beta-glucuronidase  extracellular | H2O + Ketoprofen Glucuronide → D-glucuronate + H+ + Ketoprofen (2-(3-Benzoylphenyl)Propionic Acid) | extracellular space | - | 1121335.3.154_55.peg | -
Losartan-N1-glucuronide beta-glucuronidase | H2O + Losartan-N1-glucuronide → D-glucuronate + H+ + Losartan | cytosol | - | 1121335.3.1370_56.peg | -
Losartan-N1-glucuronide beta-glucuronidase  extracellular | H2O + Losartan-N1-glucuronide → D-glucuronate + H+ + Losartan | extracellular space | - | 1121335.3.154_55.peg | -
Losartan-M4 (glucuronide derivative) beta-glucuronidase | H2O + Losartan-M4 (glucuronide derivative) → D-glucuronate + H+ + Losartan-E3174/ losartan-M6 | cytosol | - | 1121335.3.1370_56.peg | -
Losartan-M4 (glucuronide derivative) beta-glucuronidase  extracellular | H2O + Losartan-M4 (glucuronide derivative) → D-glucuronate + H+ + Losartan-E3174/ losartan-M6 | extracellular space | - | 1121335.3.154_55.peg | -
Losartan-N2-glucuronide / Losartan-M7 beta-glucuronidase | H2O + Losartan-N2-glucuronide / Losartan-M7 → D-glucuronate + H+ + Losartan | cytosol | - | 1121335.3.1370_56.peg | -
Losartan-N2-glucuronide / Losartan-M7 beta-glucuronidase  extracellular | H2O + Losartan-N2-glucuronide / Losartan-M7 → D-glucuronate + H+ + Losartan | extracellular space | - | 1121335.3.154_55.peg | -
Midazolam-glucuronide beta-glucuronidase | H2O + Midazolam-Glucuronide → D-glucuronate + H+ + Midazolam | cytosol | - | 1121335.3.1370_56.peg | -
Midazolam-glucuronide beta-glucuronidase  extracellular | H2O + Midazolam-Glucuronide → D-glucuronate + Midazolam | extracellular space | - | 1121335.3.154_55.peg | -
Midazolam Glucuronide beta-glucuronidase | H2O + Midazolam Glucuronide → D-glucuronate + Midazolam | cytosol | - | 1121335.3.1370_56.peg | -
Midazolam Glucuronide beta-glucuronidase  extracellular | H2O + Midazolam Glucuronide → D-glucuronate + Midazolam | extracellular space | - | 1121335.3.154_55.peg | -
Misonidazole Glucuronide beta-glucuronidase | H2O + Misonidazole Glucuronide → D-glucuronate + Misonidazole | cytosol | - | 1121335.3.1370_56.peg | -
Misonidazole Glucuronide beta-glucuronidase  extracellular | H2O + Misonidazole Glucuronide → D-glucuronate + Misonidazole | extracellular space | - | 1121335.3.154_55.peg | -
Morphine 3-Glucuronide beta-glucuronidase | H2O + Morphine 3-Glucuronide → D-glucuronate + H+ + Morphine | cytosol | - | 1121335.3.1370_56.peg | -
Morphine 3-Glucuronide beta-glucuronidase  extracellular | H2O + Morphine 3-Glucuronide → D-glucuronate + H+ + Morphine | extracellular space | - | 1121335.3.154_55.peg | -
Morphine 6-Glucuronide beta-glucuronidase | H2O + Morphine 6-Glucuronide → D-glucuronate + H+ + Morphine | cytosol | - | 1121335.3.1370_56.peg | -
Morphine 6-Glucuronide beta-glucuronidase  extracellular | H2O + Morphine 6-Glucuronide → D-glucuronate + H+ + Morphine | extracellular space | - | 1121335.3.154_55.peg | -
Metronidazole Beta-D-Glucuronide beta-glucuronidase | H2O + Metronidazole Beta-D-Glucuronide → D-glucuronate + Metronidazole | cytosol | - | 1121335.3.1370_56.peg | -
Metronidazole Beta-D-Glucuronide beta-glucuronidase  extracellular | H2O + Metronidazole Beta-D-Glucuronide → D-glucuronate + Metronidazole | extracellular space | - | 1121335.3.154_55.peg | -
Nisoldipine (M5) Glucuronide beta-glucuronidase | H2O + Nisoldipine (M5) Glucuronide → D-glucuronate + H+ + Nisoldipine (M5) | cytosol | - | 1121335.3.1370_56.peg | -
Nisoldipine (M5) Glucuronide beta-glucuronidase  extracellular | H2O + Nisoldipine (M5) Glucuronide → D-glucuronate + H+ + Nisoldipine (M5) | extracellular space | - | 1121335.3.154_55.peg | -
Norverapamil Glucuronide beta-glucuronidase | H2O + H+ + Norverapamil Glucuronide → D-glucuronate + Norverapamil | cytosol | - | 1121335.3.1370_56.peg | -
Norverapamil Glucuronide beta-glucuronidase  extracellular | H2O + H+ + Norverapamil Glucuronide → D-glucuronate + Norverapamil | extracellular space | - | 1121335.3.154_55.peg | -
N-Hydroxylated Phenacetin Glucuronide beta-glucuronidase | N-Hydroxylated Phenacetin Glucuronide + H2O → N-Hydroxylated Phenacetin + D-glucuronate | cytosol | - | 1121335.3.1370_56.peg | -
N-Hydroxylated Phenacetin Glucuronide beta-glucuronidase  extracellular | N-Hydroxylated Phenacetin Glucuronide + H2O → N-Hydroxylated Phenacetin + D-glucuronate | extracellular space | - | 1121335.3.154_55.peg | -
O-Desmethylepigalantamine Glucuronide beta-glucuronidase | H2O + O-Desmethylepigalantamine Glucuronide → D-glucuronate + O-Desmethylepigalantamine | cytosol | - | 1121335.3.1370_56.peg | -
O-Desmethylepigalantamine Glucuronide beta-glucuronidase  extracellular | H2O + O-Desmethylepigalantamine Glucuronide → D-glucuronate + O-Desmethylepigalantamine | extracellular space | - | 1121335.3.154_55.peg | -
O-Desmethylgalantamine Glucuronide beta-glucuronidase | H2O + O-Desmethylgalantamine Glucuronide → D-glucuronate + O-Desmethylgalantamine | cytosol | - | 1121335.3.1370_56.peg | -
O-Desmethylgalantamine Glucuronide beta-glucuronidase  extracellular | H2O + O-Desmethylgalantamine Glucuronide → D-glucuronate + O-Desmethylgalantamine | extracellular space | - | 1121335.3.154_55.peg | -
Etravarine Monohydroxylated Glucuronide (M7) beta-glucuronidase | H2O + Etravarine Monohydroxylated Glucuronide (M7) → D-glucuronate + H+ + Etravarine Monohydroxylated (M1, M2, M3) | cytosol | - | 1121335.3.1370_56.peg | -
Etravarine Monohydroxylated Glucuronide (M7) beta-glucuronidase  extracellular | H2O + Etravarine Monohydroxylated Glucuronide (M7) → D-glucuronate + H+ + Etravarine Monohydroxylated (M1, M2, M3) | extracellular space | - | 1121335.3.154_55.peg | -
Phenobarbital O-Glucuronide beta-glucuronidase | H2O + Phenobarbital O-Glucuronide → D-glucuronate + P-Hydroxyphenobarbital | cytosol | - | 1121335.3.1370_56.peg | -
Phenobarbital O-Glucuronide beta-glucuronidase  extracellular | H2O + Phenobarbital O-Glucuronide → D-glucuronate + P-Hydroxyphenobarbital | extracellular space | - | 1121335.3.154_55.peg | -
3-(3-Hydroxyphenyl)Propionate Glucuronide beta-glucuronidase | H2O + 3-(3-Hydroxyphenyl)Propionate Glucuronide → D-glucuronate + p-hydroxyphenylpropionic acid | cytosol | - | 1121335.3.1370_56.peg | -
3-(3-hydroxyphenyl)propionate glucuronide beta-glucuronidase  extracellular | H2O + 3-(3-Hydroxyphenyl)Propionate Glucuronide → D-glucuronate + p-hydroxyphenylpropionic acid | extracellular space | - | 1121335.3.154_55.peg | -
Phenacetin Glucuronide beta-glucuronidase | H2O + Phenacetin Glucuronide → N-Hydroxylated Phenacetin + D-glucuronate | cytosol | - | 1121335.3.1370_56.peg | -
Phenacetin Glucuronide beta-glucuronidase  extracellular | H2O + Phenacetin Glucuronide → N-Hydroxylated Phenacetin + D-glucuronate | extracellular space | - | 1121335.3.154_55.peg | -
Probenecid Acyl Beta-D-Glucuronide beta-glucuronidase | H2O + Probenecid Acyl Beta-D-Glucuronide → D-glucuronate + H+ + Probenecid | cytosol | - | 1121335.3.1370_56.peg | -
Probenecid Acyl Beta-D-Glucuronide beta-glucuronidase  extracellular | H2O + Probenecid Acyl Beta-D-Glucuronide → D-glucuronate + H+ + Probenecid | extracellular space | - | 1121335.3.154_55.peg | -
Prontosil Glucuronide beta-glucuronidase | H2O + Prontosil Glucuronide → D-glucuronate + Prontosil | cytosol | - | 1121335.3.1370_56.peg | -
Prontosil Glucuronide beta-glucuronidase  extracellular | H2O + Prontosil Glucuronide → D-glucuronate + Prontosil | extracellular space | - | 1121335.3.154_55.peg | -
Propranolol Glucuronide beta-glucuronidase | H2O + Propranolol Glucuronide → D-glucuronate + Propranolol | cytosol | - | 1121335.3.1370_56.peg | -
Propranolol Glucuronide beta-glucuronidase  extracellular | H2O + Propranolol Glucuronide → D-glucuronate + Propranolol | extracellular space | - | 1121335.3.154_55.peg | -
Paroxetine Mii Glucuronide beta-glucuronidase | H2O + Paroxetine Mii Glucuronide → D-glucuronate + H+ + Paroxetine Mii | cytosol | - | 1121335.3.1370_56.peg | -
Paroxetine Mii Glucuronide beta-glucuronidase  extracellular | H2O + Paroxetine Mii Glucuronide → D-glucuronate + H+ + Paroxetine Mii | extracellular space | - | 1121335.3.154_55.peg | -
Paroxetine Mi Glucuronide beta-glucuronidase | H2O + Paroxetine Mi Glucuronide → D-glucuronate + H+ + Paroxetine Mi | cytosol | - | 1121335.3.1370_56.peg | -
Paroxetine Mi Glucuronide beta-glucuronidase  extracellular | H2O + Paroxetine Mi Glucuronide → D-glucuronate + H+ + Paroxetine Mi | extracellular space | - | 1121335.3.154_55.peg | -
pitavastatin-glucuronide beta-glucuronidase | 2 H2O + pitavastatin-glucuronide → 2 D-glucuronate + 2 H+ + pitavastatin | cytosol | - | 1121335.3.1370_56.peg | -
pitavastatin-glucuronide beta-glucuronidase  extracellular | 2 H2O + pitavastatin-glucuronide → 2 D-glucuronate + 2 H+ + pitavastatin | extracellular space | - | 1121335.3.154_55.peg | -
pravastatin glucuronide beta-glucuronidase | H2O + pravastatin glucuronide → D-glucuronate + pravastatin | cytosol | - | 1121335.3.1370_56.peg | -
pravastatin glucuronide beta-glucuronidase  extracellular | H2O + pravastatin glucuronide → D-glucuronate + pravastatin | extracellular space | - | 1121335.3.154_55.peg | -
Lactam N-Glucuronide Of R406 beta-glucuronidase | H2O + Lactam N-Glucuronide Of R406 → D-glucuronate + H+ + R406 | cytosol | - | 1121335.3.1370_56.peg | -
Lactam N-Glucuronide Of R406 beta-glucuronidase  extracellular | H2O + Lactam N-Glucuronide Of R406 → D-glucuronate + H+ + R406 | extracellular space | - | 1121335.3.154_55.peg | -
Glucuronide R529 beta-glucuronidase | H2O + Glucuronide R529 → D-glucuronate + H+ + R529 | cytosol | - | 1121335.3.1370_56.peg | -
Glucuronide R529 beta-glucuronidase  extracellular | H2O + Glucuronide R529 → D-glucuronate + H+ + R529 | extracellular space | - | 1121335.3.154_55.peg | -
Regorafenib-glucuronide beta-glucuronidase | H2O + regorafenib-N-ß-glucuronide → D-glucuronate + H+ + Regorafenib | cytosol | - | 1121335.3.1370_56.peg | -
Regorafenib-glucuronide beta-glucuronidase  extracellular | H2O + regorafenib-N-ß-glucuronide → D-glucuronate + H+ + Regorafenib | extracellular space | - | 1121335.3.154_55.peg | -
Repaglinide Acyl-Beta-D-Glucuronide beta-glucuronidase | H2O + Repaglinide Acyl-Beta-D-Glucuronide → D-glucuronate + H+ + Repaglinide | cytosol | - | 1121335.3.1370_56.peg | -
Repaglinide Acyl-Beta-D-Glucuronide beta-glucuronidase  extracellular | H2O + Repaglinide Acyl-Beta-D-Glucuronide → D-glucuronate + H+ + Repaglinide | extracellular space | - | 1121335.3.154_55.peg | -
SKF 104557 Carbamyl Glucuronide beta-glucuronidase | H2O + SKF 104557 Carbamyl Glucuronide → CO2 + D-glucuronate + H+ + SKF 104557 (N-Despropyl Ropinirole) | cytosol | - | 1121335.3.1370_56.peg | -
SKF 104557 Carbamyl Glucuronide beta-glucuronidase  extracellular | H2O + SKF 104557 Carbamyl Glucuronide → CO2 + D-glucuronate + H+ + SKF 104557 (N-Despropyl Ropinirole) | extracellular space | - | 1121335.3.154_55.peg | -
SKF 96990 Glucuronide beta-glucuronidase | H2O + SKF 96990 Glucuronide → D-glucuronate + SKF 96990 | cytosol | - | 1121335.3.1370_56.peg | -
SKF 96990 Glucuronide beta-glucuronidase  extracellular | H2O + SKF 96990 Glucuronide → D-glucuronate + SKF 96990 | extracellular space | - | 1121335.3.154_55.peg | -
SKF 89124 Glucuronide beta-glucuronidase | H2O + SKF 89124 Glucuronide → D-glucuronate + Hydroxy Ropinirole | cytosol | - | 1121335.3.1370_56.peg | -
SKF 89124 Glucuronide beta-glucuronidase  extracellular | H2O + SKF 89124 Glucuronide → D-glucuronate + Hydroxy Ropinirole | extracellular space | - | 1121335.3.154_55.peg | -
rosuvastatin-glucuronide beta-glucuronidase | 2 H2O + rosuvastatin-glucuronide → 2 D-glucuronate + 2 H+ + rosuvastatin | cytosol | - | 1121335.3.1370_56.peg | -
rosuvastatin-glucuronide beta-glucuronidase  extracellular | 2 H2O + rosuvastatin-glucuronide → 2 D-glucuronate + 2 H+ + rosuvastatin | extracellular space | - | 1121335.3.154_55.peg | -
R-6-Hydroxywarfarin Glucuronate beta-glucuronidase | R-6-Hydroxywarfarin Glucuronate + H2O → R-6-Hydroxywarfarin + D-glucuronate + 2 H+ | cytosol | - | 1121335.3.1370_56.peg | -
R-6-Hydroxywarfarin Glucuronate beta-glucuronidase  extracellular | R-6-Hydroxywarfarin Glucuronate + H2O → R-6-Hydroxywarfarin + D-glucuronate + 2 H+ | extracellular space | - | 1121335.3.154_55.peg | -
R-7-Hydroxy Warfarin Glucuronate beta-glucuronidase | R-7-Hydroxy Warfarin Glucuronate + H2O → R-7-Hydroxywarfarin + D-glucuronate + 2 H+ | cytosol | - | 1121335.3.1370_56.peg | -
R-7-Hydroxy Warfarin Glucuronate beta-glucuronidase  extracellular | R-7-Hydroxy Warfarin Glucuronate + H2O → R-7-Hydroxywarfarin + D-glucuronate + 2 H+ | extracellular space | - | 1121335.3.154_55.peg | -
R-8-Hydroxywarfarin Glucuronate beta-glucuronidase | R-8-Hydroxywarfarin Glucuronate + H2O → R-8-Hydroxywarfarin + D-glucuronate + 2 H+ | cytosol | - | 1121335.3.1370_56.peg | -
R-8-Hydroxywarfarin Glucuronate beta-glucuronidase  extracellular | R-8-Hydroxywarfarin Glucuronate + H2O → R-8-Hydroxywarfarin + D-glucuronate + 2 H+ | extracellular space | - | 1121335.3.154_55.peg | -
SCH 488128 beta-glucuronidase | H2O + SCH 488128 → Ezetimibe + D-glucuronate | cytosol | - | 1121335.3.1370_56.peg | -
SCH 488128 beta-glucuronidase  extracellular | H2O + SCH 488128 → Ezetimibe + D-glucuronate | extracellular space | - | 1121335.3.154_55.peg | -
SCH 57871 Glucuronide beta-glucuronidase | H2O + SCH 57871 Glucuronide → D-glucuronate + SCH 57871 | cytosol | - | 1121335.3.1370_56.peg | -
SCH 57871 Glucuronide beta-glucuronidase  extracellular | H2O + SCH 57871 Glucuronide → D-glucuronate + SCH 57871 | extracellular space | - | 1121335.3.154_55.peg | -
Nw 1689 Acyl Glucuronide beta-glucuronidase | H2O + Nw 1689 Acyl Glucuronide → D-glucuronate + H+ + Nw 1689 (N-Dealkylated Safinamide) | cytosol | - | 1121335.3.1370_56.peg | -
Nw 1689 Acyl Glucuronide beta-glucuronidase  extracellular | H2O + Nw 1689 Acyl Glucuronide → D-glucuronate + H+ + Nw 1689 (N-Dealkylated Safinamide) | extracellular space | - | 1121335.3.154_55.peg | -
Sulfathiazole Glucuronide beta-glucuronidase | H2O + Sulfathiazole Glucuronide → D-glucuronate + Sulfathiazole | cytosol | - | 1121335.3.1370_56.peg | -
Sulfathiazole Glucuronide beta-glucuronidase  extracellular | H2O + Sulfathiazole Glucuronide → D-glucuronate + Sulfathiazole | extracellular space | - | 1121335.3.154_55.peg | -
simvastatin-acyl-glucuronide beta-glucuronidase | H2O + simvastatin-acyl-glucuronide → D-glucuronate + H+ + simvastatin dihydroxy acid form | cytosol | - | 1121335.3.1370_56.peg | -
simvastatin-acyl-glucuronide beta-glucuronidase  extracellular | H2O + simvastatin-acyl-glucuronide → D-glucuronate + H+ + simvastatin dihydroxy acid form | extracellular space | - | 1121335.3.154_55.peg | -
2-Sulfamoylacetylphenol Glucuronide beta-glucuronidase | H2O + 2-Sulfamoylacetylphenol Glucuronide → D-glucuronate + H+ + 2-Sulfamoylacetylphenol | cytosol | - | 1121335.3.1370_56.peg | -
2-Sulfamoylacetylphenol Glucuronide beta-glucuronidase  extracellular | H2O + 2-Sulfamoylacetylphenol Glucuronide → D-glucuronate + H+ + 2-Sulfamoylacetylphenol | extracellular space | - | 1121335.3.154_55.peg | -
SN38 glucuronide beta-glucuronidase | H2O + SN38 glucuronide → D-glucuronate + H+ + SN-38 | cytosol | - | 1121335.3.1370_56.peg | -
SN38 glucuronide beta-glucuronidase  extracellular | H2O + SN38 glucuronide → D-glucuronate + H+ + SN-38 | extracellular space | - | 1121335.3.154_55.peg | -
Sulfinpyrazone Glucuronide beta-glucuronidase | H2O + Sulfinpyrazone Glucuronide → D-glucuronate + Sulfinpyrazone | cytosol | - | 1121335.3.1370_56.peg | -
Sulfinpyrazone Glucuronide beta-glucuronidase  extracellular | H2O + Sulfinpyrazone Glucuronide → D-glucuronate + Sulfinpyrazone | extracellular space | - | 1121335.3.154_55.peg | -
Sulfinpyrazone Sulfone Glucuronide beta-glucuronidase | H2O + Sulfinpyrazone Sulfone Glucuronide → D-glucuronate + Sulfinpyrazone Sulfone | cytosol | - | 1121335.3.1370_56.peg | -
Sulfinpyrazone Sulfone Glucuronide beta-glucuronidase  extracellular | H2O + Sulfinpyrazone Sulfone Glucuronide → D-glucuronate + Sulfinpyrazone Sulfone | extracellular space | - | 1121335.3.154_55.peg | -
Sitagliptin M3 (Ether Glucuronide Conjugate Of A Hydroxylated Derivative) beta-glucuronidase | H2O + Sitagliptin M3 (Ether Glucuronide Conjugate Of A Hydroxylated Derivative) → D-glucuronate + Sitagliptin | cytosol | - | 1121335.3.1370_56.peg | -
Sitagliptin M3 (Ether Glucuronide Conjugate Of A Hydroxylated Derivative) beta-glucuronidase  extracellular | H2O + Sitagliptin M3 (Ether Glucuronide Conjugate Of A Hydroxylated Derivative) → D-glucuronate + Sitagliptin | extracellular space | - | 1121335.3.154_55.peg | -
Sitagliptin M4 (N-Carbomyl Glucuronide Conjugate) beta-glucuronidase | H2O + H+ + Sitagliptin M4 (N-Carbomyl Glucuronide Conjugate) → CO2 + D-glucuronate + Sitagliptin | cytosol | - | 1121335.3.1370_56.peg | -
Sitagliptin M4 (N-Carbomyl Glucuronide Conjugate) beta-glucuronidase  extracellular | H2O + H+ + Sitagliptin M4 (N-Carbomyl Glucuronide Conjugate) → CO2 + D-glucuronate + Sitagliptin | extracellular space | - | 1121335.3.154_55.peg | -
S-4-Hydroxywarfarin Glucuronate beta-glucuronidase | S-4-Hydroxywarfarin Glucuronate + H2O → S-4-Hydroxywarfarin + D-glucuronate + 2 H+ | cytosol | - | 1121335.3.1370_56.peg | -
S-4-Hydroxywarfarin Glucuronate beta-glucuronidase  extracellular | S-4-Hydroxywarfarin Glucuronate + H2O → S-4-Hydroxywarfarin + D-glucuronate + 2 H+ | extracellular space | - | 1121335.3.154_55.peg | -
S-6-Hydroxywarfarin Glucuronate beta-glucuronidase | S-6-Hydroxywarfarin Glucuronate + H2O → S-6-Hydroxywarfarin + D-glucuronate + 2 H+ | cytosol | - | 1121335.3.1370_56.peg | -
S-6-Hydroxywarfarin Glucuronate beta-glucuronidase  extracellular | S-6-Hydroxywarfarin Glucuronate + H2O → S-6-Hydroxywarfarin + D-glucuronate + 2 H+ | extracellular space | - | 1121335.3.154_55.peg | -
N-(2-Methyl-3-Chlorophenyl)-Anthranilic Acid beta-glucuronidase | H2O + N-(2-Methyl-3-Chlorophenyl)-Anthranilic Acid → D-glucuronate + H+ + Tolfenamic Acid | cytosol | - | 1121335.3.1370_56.peg | -
N-(2-Methyl-3-Chlorophenyl)-Anthranilic Acid beta-glucuronidase  extracellular | H2O + N-(2-Methyl-3-Chlorophenyl)-Anthranilic Acid → D-glucuronate + H+ + Tolfenamic Acid | extracellular space | - | 1121335.3.154_55.peg | -
Troglitazone Glucuronide beta-glucuronidase | H2O + Troglitazone Glucuronide → D-glucuronate + Troglitazone | cytosol | - | 1121335.3.1370_56.peg | -
Troglitazone Glucuronide beta-glucuronidase  extracellular | H2O + Troglitazone Glucuronide → D-glucuronate + Troglitazone | extracellular space | - | 1121335.3.154_55.peg | -
N-(2-Hydroxymethyl-3-Chlorophenyl)-Anthranilic Acid beta-glucuronidase | H2O + N-(2-Hydroxymethyl-3-Chlorophenyl)-Anthranilic Acid → D-glucuronate + H+ + Tolfenamic Acid 2 | cytosol | - | 1121335.3.1370_56.peg | -
N-(2-Hydroxymethyl-3-Chlorophenyl)-Anthranilic Acid beta-glucuronidase  extracellular | H2O + N-(2-Hydroxymethyl-3-Chlorophenyl)-Anthranilic Acid → D-glucuronate + H+ + Tolfenamic Acid 2 | extracellular space | - | 1121335.3.154_55.peg | -
N-(2-Hydroxymethyl-3-Chloro-4-Hydroxyphenyl)-Anthranilic Acid beta-glucuronidase | H2O + N-(2-Hydroxymethyl-3-Chloro-4-Hydroxyphenyl)-Anthranilic Acid → D-glucuronate + H+ + Tolfenamic Acid 2A | cytosol | - | 1121335.3.1370_56.peg | -
N-(2-Hydroxymethyl-3-Chloro-4-Hydroxyphenyl)-Anthranilic Acid beta-glucuronidase  extracellular | H2O + N-(2-Hydroxymethyl-3-Chloro-4-Hydroxyphenyl)-Anthranilic Acid → D-glucuronate + H+ + Tolfenamic Acid 2A | extracellular space | - | 1121335.3.154_55.peg | -
N-(2-Formyl-3-Chlorophenyl) Anthranilic Acid beta-glucuronidase | H2O + N-(2-Formyl-3-Chlorophenyl) Anthranilic Acid → D-glucuronate + H+ + Tolfenamic Acid 3 | cytosol | - | 1121335.3.1370_56.peg | -
N-(2-Formyl-3-Chlorophenyl) Anthranilic Acid beta-glucuronidase  extracellular | H2O + N-(2-Formyl-3-Chlorophenyl) Anthranilic Acid → D-glucuronate + H+ + Tolfenamic Acid 3 | extracellular space | - | 1121335.3.154_55.peg | -
Tolfenamic Acid M4A beta-glucuronidase | H2O + Tolfenamic Acid M4A → D-glucuronate + H+ + Tolfenamic Acid 1A | cytosol | - | 1121335.3.1370_56.peg | -
Tolfenamic Acid M4A beta-glucuronidase  extracellular | H2O + Tolfenamic Acid M4A → D-glucuronate + H+ + Tolfenamic Acid 1A | extracellular space | - | 1121335.3.154_55.peg | -
N-(2-Methyl-3- Chloro-4-Hydroxyphenyl)-Anthranilic Acid beta-glucuronidase | H2O + N-(2-Methyl-3- Chloro-4-Hydroxyphenyl)-Anthranilic Acid → D-glucuronate + H+ + Tolfenamic Acid 1A | cytosol | - | 1121335.3.1370_56.peg | -
N-(2-Methyl-3- Chloro-4-Hydroxyphenyl)-Anthranilic Acid beta-glucuronidase  extracellular | H2O + N-(2-Methyl-3- Chloro-4-Hydroxyphenyl)-Anthranilic Acid → D-glucuronate + H+ + Tolfenamic Acid 1A | extracellular space | - | 1121335.3.154_55.peg | -
Tolfenamic Acid M5A beta-glucuronidase | H2O + Tolfenamic Acid M5A → D-glucuronate + Tolfenamic Acid 1B | cytosol | - | 1121335.3.1370_56.peg | -
Tolfenamic Acid M5A beta-glucuronidase  extracellular | H2O + Tolfenamic Acid M5A → D-glucuronate + Tolfenamic Acid 1B | extracellular space | - | 1121335.3.154_55.peg | -
Tolfenamic Acid M5B beta-glucuronidase | H2O + Tolfenamic Acid M5B → D-glucuronate + N-(2-Methyl-3-Chloro-5-Hydroxyphenyl)-Anthranilic Acid | cytosol | - | 1121335.3.1370_56.peg | -
N-(2-Methyl-3-Chloro-5-Hydroxyphenyl)-Anthranilic Acid beta-glucuronidase | H2O + N-(2-Methyl-3-Chloro-5-Hydroxyphenyl)-Anthranilic Acid → D-glucuronate + H+ + Tolfenamic Acid 1B | cytosol | - | 1121335.3.1370_56.peg | -
Tolfenamic Acid M5B beta-glucuronidase  extracellular | H2O + Tolfenamic Acid M5B → D-glucuronate + N-(2-Methyl-3-Chloro-5-Hydroxyphenyl)-Anthranilic Acid | extracellular space | - | 1121335.3.154_55.peg | -
N-(2-Methyl-3-Chloro-5-Hydroxyphenyl)-Anthranilic Acid beta-glucuronidase  extracellular | H2O + N-(2-Methyl-3-Chloro-5-Hydroxyphenyl)-Anthranilic Acid → D-glucuronate + H+ + Tolfenamic Acid 1B | extracellular space | - | 1121335.3.154_55.peg | -
N-(2-Carboxy-3-Chlorophenyl)-Anthranilic Acid beta-glucuronidase | H2O + N-(2-Carboxy-3-Chlorophenyl)-Anthranilic Acid → D-glucuronate + H+ + Tolfenamic Acid 4 | cytosol | - | 1121335.3.1370_56.peg | -
N-(2-Carboxy-3-Chlorophenyl)-Anthranilic Acid beta-glucuronidase  extracellular | H2O + N-(2-Carboxy-3-Chlorophenyl)-Anthranilic Acid → D-glucuronate + H+ + Tolfenamic Acid 4 | extracellular space | - | 1121335.3.154_55.peg | -
N-(2-Methyl-3-Chloro-4-Metoxyphenyl)-Anthranilic Acid beta-glucuronidase | H2O + N-(2-Methyl-3-Chloro-4-Metoxyphenyl)-Anthranilic Acid → D-glucuronate + H+ + Tolfenamic Acid 1X | cytosol | - | 1121335.3.1370_56.peg | -
N-(2-Methyl-3-Chloro-4-Metoxyphenyl)-Anthranilic Acid beta-glucuronidase  extracellular | H2O + N-(2-Methyl-3-Chloro-4-Metoxyphenyl)-Anthranilic Acid → D-glucuronate + H+ + Tolfenamic Acid 1X | extracellular space | - | 1121335.3.154_55.peg | -
Telmisartan Glucuronide beta-glucuronidase | H2O + Telmisartan Glucuronide → D-glucuronate + H+ + Telmisartan | cytosol | - | 1121335.3.1370_56.peg | -
Telmisartan Glucuronide beta-glucuronidase  extracellular | H2O + Telmisartan Glucuronide → D-glucuronate + H+ + Telmisartan | extracellular space | - | 1121335.3.154_55.peg | -
Tolcapone N-Acetyl Amino Glucuronide beta-glucuronidase | H2O + Tolcapone N-Acetyl Amino Glucuronide → D-glucuronate + Tolcapone N-Acetyl Amino Metabolite | cytosol | - | 1121335.3.1370_56.peg | -
Tolcapone N-Acetyl Amino Glucuronide beta-glucuronidase  extracellular | H2O + Tolcapone N-Acetyl Amino Glucuronide → D-glucuronate + Tolcapone N-Acetyl Amino Metabolite | extracellular space | - | 1121335.3.154_55.peg | -
Tolcapone Amine Glucuronide beta-glucuronidase | H2O + Tolcapone Amine Glucuronide → D-glucuronate + Tolcapone Amine Derivative | cytosol | - | 1121335.3.1370_56.peg | -
Tolcapone Amine Glucuronide beta-glucuronidase  extracellular | H2O + Tolcapone Amine Glucuronide → D-glucuronate + Tolcapone Amine Derivative | extracellular space | - | 1121335.3.154_55.peg | -
Tolcapone 3-Beta-D-Glucuronide beta-glucuronidase | H2O + Tolcapone 3-Beta-D-Glucuronide → D-glucuronate + Tolcapone | cytosol | - | 1121335.3.1370_56.peg | -
Tolcapone 3-Beta-D-Glucuronide beta-glucuronidase  extracellular | H2O + Tolcapone 3-Beta-D-Glucuronide → D-glucuronate + Tolcapone | extracellular space | - | 1121335.3.154_55.peg | -
Tempol 1-O-Glucuronide And 4-O-Glucoside beta-glucuronidase | H2O + Tempol 1-O-Glucuronide And 4-O-Glucoside → D-glucuronate + H+ + Tempol 4-O-Glucoside | cytosol | - | 1121335.3.1370_56.peg | -
Tempol 1-O-Glucuronide And 4-O-Glucoside beta-glucuronidase  extracellular | H2O + Tempol 1-O-Glucuronide And 4-O-Glucoside → D-glucuronate + H+ + Tempol 4-O-Glucoside | extracellular space | - | 1121335.3.154_55.peg | -
Tempol 4-O-Glucuronide beta-glucuronidase | H2O + Tempol 4-O-Glucuronide → D-glucuronate + H+ + Tempol Hydroxylamine | cytosol | - | 1121335.3.1370_56.peg | -
Tempol 4-O-Glucuronide beta-glucuronidase  extracellular | H2O + Tempol 4-O-Glucuronide → D-glucuronate + H+ + Tempol Hydroxylamine | extracellular space | - | 1121335.3.154_55.peg | -
thiomethyl-sulphoxide-acetaminophen-glucuronide beta-glucuronidase | H2O + thiomethyl-sulphoxide-acetaminophen-glucuronide → D-glucuronate + thiomethyl-sulphoxide-conjugate-acetaminophen | cytosol | - | 1121335.3.1370_56.peg | -
thiomethyl-sulphoxide-acetaminophen-glucuronide beta-glucuronidase  extracellular | H2O + thiomethyl-sulphoxide-acetaminophen-glucuronide → D-glucuronate + thiomethyl-sulphoxide-conjugate-acetaminophen | extracellular space | - | 1121335.3.154_55.peg | -
Eltrombopag M3 (Glucuronide Conjugate) beta-glucuronidase | 2 S-Adenosyl-L-homocysteine + Eltrombopag M3 (Glucuronide Conjugate) + 4 H+ + 2 NADH → 2 S-Adenosyl-L-methionine + D-glucuronate + 2 NAD+ + Sb-611855 (Intermediate Of M3) | cytosol | - | 1121335.3.1370_56.peg | -
glucuronide-conjugate of 3-methoxy-acetaminophen beta-glucuronidase | S-Adenosyl-L-methionine + glucuronide-conjugate of 3-methoxy-acetaminophen + H2O → 3-methoxy-acetaminophen + S-Adenosyl-L-homocysteine + D-glucuronate + H+ | cytosol | - | 1121335.3.1370_56.peg | -
Eltrombopag M3 (Glucuronide Conjugate) beta-glucuronidase  extracellular | 2 S-Adenosyl-L-homocysteine [cytosol] + Eltrombopag M3 (Glucuronide Conjugate) [extracellular space] + 4 H+ [cytosol] + 2 NADH [cytosol] → 2 S-Adenosyl-L-methionine [cytosol] + D-glucuronate [extracellular space] + 2 NAD+ [cytosol] + Sb-611855 (Intermediate Of M3) [extracellular space] | several | - | 1121335.3.154_55.peg | -
glucuronide-conjugate of 3-methoxy-acetaminophen beta-glucuronidase  extracellular | S-Adenosyl-L-methionine [cytosol] + glucuronide-conjugate of 3-methoxy-acetaminophen [extracellular space] + H2O [extracellular space] → 3-methoxy-acetaminophen [extracellular space] + S-Adenosyl-L-homocysteine [cytosol] + D-glucuronate [extracellular space] + H+ [extracellular space] | several | - | 1121335.3.154_55.peg | -